Siroheme biosynthesis in Vibrio celticus

Class: Porphyrin-containing compound metabolism. Proteins placed by automatic annotation (unreviewed entries).

Sub-pathway: sirohydrochlorin from precorrin-2
Step 1 of 1: precorrin-2 dehydrogenase (EC 1.3.1.76). Genes: cysG_2 (VCE7224_04057, A0A1C3JJB8)
  precorrin-2 + NAD(+) = sirohydrochlorin + NADH + 2 H(+) [RHEA:15613]

Not placed at a step:
Other members. Genes: cysG_1 (VCE7224_03308, A0A1C3JH82)
